Organism: Anthoceros agrestis
Source: MapMan bin assignment (PLAZA 5.0)

Genes assigned to this bin (1):
- AagrBONN_evm.TU.Sc2ySwM_344.3767

MapMan bin: Carbohydrate metabolism > sucrose metabolism > degradation > sucrose synthase
Identifier: 3.1.4.2
Parent bin: Carbohydrate metabolism > sucrose metabolism > degradation
